Phospholipid biosynthesis in Turicibacter H121

Genome GCF_001543345.1 (Erysipelotrichia); 6 of 8 orthologous groups present.

- PlsC, 1-acyl-sn-glycerol-3-phosphate acyltransferase (COG0204; EC 2.3.1.51): AT726_RS01770 (WP_068758900.1, 239 aa)
  a 1-acyl-sn-glycero-3-phosphate + an acyl-CoA = a 1,2-diacyl-sn-glycero-3-phosphate + CoA
- CdsA, CDP-diglyceride synthetase (COG0575; EC 2.7.7.41): AT726_RS12940 (WP_068758825.1, 270 aa)
  a 1,2-diacyl-sn-glycero-3-phosphate + CTP + H(+) = a CDP-1,2-diacyl-sn-glycerol + diphosphate
- Cls, Phosphatidylserine/phosphatidylglycerophosphate/cardiolipin synthase (COG1502; EC 2.7.8.8): AT726_RS03695 (WP_082704872.1, 511 aa), AT726_RS04510 (WP_237297208.1, 515 aa), AT726_RS11930 (WP_068759670.1, 485 aa), AT726_RS12000 (WP_068759676.1, 471 aa)
  a CDP-1,2-diacyl-sn-glycerol + L-serine = a 1,2-diacyl-sn-glycero-3-phospho-L-serine + CMP + H(+)
- PgsA, Phosphatidylglycerophosphate synthase (COG0558; EC 2.7.8.5): AT726_RS09660 (WP_055243096.1, 193 aa)
  a CDP-1,2-diacyl-sn-glycerol + sn-glycerol 3-phosphate = a 1,2-diacyl-sn-glycero-3-phospho-(1'-sn-glycero-3'-phosphate) + CMP + H(+)
- PgpA, Phosphatidylglycerophosphatase A (COG1267; EC 3.1.3.27): AT726_RS02945 (WP_055244691.1, 162 aa)
  a 1,2-diacyl-sn-glycero-3-phospho-(1'-sn-glycero-3'-phosphate) + H2O = a 1,2-diacyl-sn-glycero-3-phospho-(1'-sn-glycerol) + phosphate
- PgpB, Membrane-associated phospholipid phosphatase (COG0671; EC 3.1.3.27): AT726_RS02440 (WP_237252671.1, 280 aa), AT726_RS11485 (WP_068759626.1, 213 aa)
  a 1,2-diacyl-sn-glycero-3-phospho-(1'-sn-glycero-3'-phosphate) + H2O = a 1,2-diacyl-sn-glycero-3-phospho-(1'-sn-glycerol) + phosphate
Not found in this genome: PlsB (COG2937), Psd (COG0688)
